Biotin biosynthesis in Melissococcus plutonius S1

Genome GCF_000747585.1 (Bacilli); 2 of 8 orthologous groups present.

- UbiE, Ubiquinone/menaquinone biosynthesis C-methylase UbiE/MenG (COG2226): MEPL_RS02585 (WP_048589703.1, 245 aa), MEPL_RS07545 (WP_013774529.1, 187 aa)
- BirA2, Biotin-protein ligase (COG0340; EC 6.3.4.15): MEPL_RS07920 (WP_013774610.1, 324 aa)
  biotin + L-lysyl-[protein] + ATP = N(6)-biotinyl-L-lysyl-[protein] + AMP + diphosphate + H(+)
Not found in this genome: CypX (COG2124), BioW (COG1424), BioF (COG0156), BioA (COG0161), BioD (COG0132), BioB (COG0502)
